Pathway: Naphthalene degradation - Citrobacter portucalensis
KEGG pathway cpot00626
Organism: Citrobacter portucalensis (Prokaryotes > Bacteria > Enterobacteria > Citrobacter)
Genes are placed on KEGG's reference pathway by orthology. The organism may not use every step.
Class: Metabolism > Xenobiotics biodegradation and metabolism

[Reactions]
1-Hydroxymethylnaphthalene => 1-Naphthaldehyde. 1-Hydroxymethylnaphthalene + NAD+ <=> 1-Naphthaldehyde + NADH + H+ (R06917, EC 1.1.1.1). Catalysed by S-(hydroxymethyl)glutathione dehydrogenase / alcohol dehydrogenase: FOB25_22940; acetaldehyde dehydrogenase / alcohol dehydrogenase: adhE (FOB25_22285); alcohol dehydrogenase: fucO (FOB25_10495), yiaY (FOB25_12115).
(2-Naphthyl)methanol => 2-Naphthaldehyde. (2-Naphthyl)methanol + NAD+ <=> 2-Naphthaldehyde + NADH + H+ (R06927, EC 1.1.1.1). Catalysed by S-(hydroxymethyl)glutathione dehydrogenase / alcohol dehydrogenase: FOB25_22940; acetaldehyde dehydrogenase / alcohol dehydrogenase: adhE; alcohol dehydrogenase: fucO, yiaY.
